# Amino acid metabolism > degradation > methionine

Organism: Physcomitrium patens
Source: MapMan bin assignment (PLAZA 5.0)

Amino acid metabolism > degradation > methionine > methionine gamma-lyase (3):
- LOC112284754 (methionine gamma-lyase)
- LOC112290680 (methionine gamma-lyase)
- Pp3c3_14200

Identifier: 4.2.9
Parent bin: Amino acid metabolism > degradation
Child terms with annotated genes: Amino acid metabolism > degradation > methionine > methionine gamma-lyase (3)
